Oxidative phosphorylation in Streptomyces luteogriseus

Class: Energy metabolism. Proteins placed by automatic annotation (unreviewed entries).

Member: cytochrome-c oxidase (EC 7.1.1.9). Genes: BJ965_005647 (A0A7W7DS89), BJ965_006111 (A0A7W7DSN1), BJ965_007293 (A0A7W7DUX6)
  4 Fe(II)-[cytochrome c] + O2 + 8 H(+)(in) = 4 Fe(III)-[cytochrome c] + 2 H2O + 4 H(+)(out) [RHEA:11436]
